Riboflavin biosynthesis in Prochlorococcus marinus str. NATL2A

Class: Cofactor biosynthesis. Proteins placed by automatic annotation (unreviewed entries).

Sub-pathway: 2-hydroxy-3-oxobutyl phosphate from D-ribulose 5-phosphate
Step 1 of 1: 3,4-dihydroxy-2-butanone-4-phosphate synthase (EC 4.1.99.12); GTP cyclohydrolase II (EC 3.5.4.25). Genes: ribBA (PMN2A_0317, Q46L19)
  D-ribulose 5-phosphate = (2S)-2-hydroxy-3-oxobutyl phosphate + formate + H(+) [RHEA:18457]
  GTP + 4 H2O = 2,5-diamino-6-hydroxy-4-(5-phosphoribosylamino)-pyrimidine + formate + 2 phosphate + 3 H(+) [RHEA:23704]

Sub-pathway: 5-amino-6-(D-ribitylamino)uracil from GTP
Step 2 of 4: diaminohydroxyphosphoribosylaminopyrimidine deaminase (EC 3.5.4.26); 5-amino-6-(5-phosphoribosylamino)uracil reductase (EC 1.1.1.193). Genes: PMN2A_0831 (Q46JK6)
  2,5-diamino-6-hydroxy-4-(5-phosphoribosylamino)-pyrimidine + H2O + H(+) = 5-amino-6-(5-phospho-D-ribosylamino)uracil + NH4(+) [RHEA:21868]
  5-amino-6-(5-phospho-D-ribitylamino)uracil + NADP(+) = 5-amino-6-(5-phospho-D-ribosylamino)uracil + NADPH + H(+) [RHEA:17845]
